Organism: Sitophilus oryzae. Proteins placed by automatic annotation (unreviewed entries).

Member: alkylglycerone-phosphate synthase (EC 2.5.1.26). Genes: LOC115884733 (A0A6J2Y7R1), LOC115884732 (A0A6J2Y806)
  a long chain fatty alcohol + a 1-acylglycerone 3-phosphate = a 1-O-alkylglycerone 3-phosphate + a long-chain fatty acid + H(+) [RHEA:36171]

Pathway: ether lipid biosynthesis (glycerolipid metabolism) in Sitophilus oryzae.
